chlorogenic acid biosynthesis II

Organism: Zea mays CML247
Source: MaizeGDB_E2P2_CML247 E2P2 pathway table (computationally predicted pathway/genome database)

Reactions in order:
1. L-quinate + (E)-4-coumaroyl-CoA => trans-5-O-(4-coumaroyl)-D-quinate + coenzyme A (EC 2.3.1.133; RXN-2601)
   enzyme: shikimate O-hydroxycinnamoyltransferase, encoded by Zm00023ab040230, Zm00023ab080300, Zm00023ab100870, Zm00023ab101160, Zm00023ab127400, Zm00023ab127420, Zm00023ab127430, Zm00023ab128370, Zm00023ab128380, Zm00023ab128400, Zm00023ab128410, Zm00023ab128420, Zm00023ab128430, Zm00023ab191770, Zm00023ab254280, Zm00023ab265310, Zm00023ab276380
2. H+ + trans-5-O-(4-coumaroyl)-D-quinate + dioxygen + NADPH => chlorogenate + H2O + NADP+ (EC 1.14.13.36; 1.14.13.36-RXN)
   no enzyme is linked to this step in the database
3. shikimate + (E)-4-coumaroyl-CoA => 4-coumaroylshikimate + coenzyme A (EC 2.3.1.133; 2.3.1.133-RXN)
   enzyme: shikimate O-hydroxycinnamoyltransferase, encoded by Zm00023ab040230, Zm00023ab080300, Zm00023ab100870, Zm00023ab101160, Zm00023ab127400, Zm00023ab127420, Zm00023ab127430, Zm00023ab128370, Zm00023ab128380, Zm00023ab128400, Zm00023ab128410, Zm00023ab128420, Zm00023ab128430, Zm00023ab191770, Zm00023ab254280, Zm00023ab265310, Zm00023ab276380
4. 4-coumaroylshikimate + NADPH + dioxygen + H+ => 5-O-caffeoylshikimate + NADP+ + H2O (EC 1.14.13.36; RXN-2581)
   no enzyme is linked to this step in the database

Genes (17): Zm00023ab040230, Zm00023ab080300, Zm00023ab100870, Zm00023ab101160, Zm00023ab127400, Zm00023ab127420, Zm00023ab127430, Zm00023ab128370, Zm00023ab128380, Zm00023ab128400, Zm00023ab128410, Zm00023ab128420, Zm00023ab128430, Zm00023ab191770, Zm00023ab254280, Zm00023ab265310, Zm00023ab276380

Identifier: PWY-6040
Pathway class: Cinnamate Biosynthesis
Evidence in the reference record: computational

Summary (from the reference record of this pathway):
Chlorogenic acid 5-O-caffeoyl-D-quinic acid of the most widespread hydroxycinnamic acid derivatives in the plant kingdom. Their physiological roles include defense, disease resistance and role in growth regulation [PMID 2821918]. The reaction is strictly dependent on molecular oxygen and on NADPH as reducing cofactor. only one enzyme species which is responsible for the hydroxylation of the 5-O-(4-coumaric) esters of both D-quinate and shikimate. The activity of this enzyme is greatly increased by in vivo irradiation of the cells with blue/uv light. Biosynthesis of the predominant caffeic acid conjugates in carrot Daucus carota cells occurs via the corresponding 4-coumaric acid esters. Thus, in this system, 5-O-(4-coumaroyl)-D-quinate can be seen as the final intermediate in the chlorogenic acid pathway.
